Organism: Trifolium pratense
Source: MapMan bin assignment (PLAZA 5.0)

Genes assigned to this bin (1):
- TPR.G29756

MapMan bin: Phytohormone action > ethylene > perception and signal transduction > EIN2-stabilizing factor (MHZ3)
Identifier: 11.5.2.7
Parent bin: Phytohormone action > ethylene > perception and signal transduction
